Selenocysteinyl-tRNA(Sec) biosynthesis in Streptomyces hawaiiensis

Class: Aminoacyl-tRNA biosynthesis. Proteins placed by automatic annotation (unreviewed entries).

Sub-pathway: L-seryl-tRNA(Sec) from L-serine and tRNA(Sec)
Step 1 of 1: serine--tRNA ligase (EC 6.1.1.11). Genes: serS (CEB94_20190, A0A6G5RFL2)
  tRNA(Ser) + L-serine + ATP = L-seryl-tRNA(Ser) + AMP + diphosphate + H(+) [RHEA:12292]
  tRNA(Sec) + L-serine + ATP = L-seryl-tRNA(Sec) + AMP + diphosphate + H(+) [RHEA:42580]
